Proline metabolism in Volvox carteri

Organism: Volvox carteri. PlantSEED functional roles with their genes and reactions; genes were assigned by protein similarity to curated Arabidopsis enzymes.

Ornithine aminotransferase (EC 2.6.1.13)
  genes: Vocar20014601m
  2-Oxoglutarate + Ornithine <=> L-Glutamate + L-Glutamate5-semialdehyde
Glutamate 5-kinase (EC 2.7.2.11)
  genes: Vocar20007603m
  ATP + NADPH + L-Glutamate + H+ <=> NADP + ADP + Phosphate + L-Glutamate5-semialdehyde
Pyrroline-5-carboxylate reductase (EC 1.5.1.2)
  genes: Vocar20000589m
  NADPH + 2 H+ + 1-Pyrroline-5-carboxylate => NADP + L-Proline

Class: Amino acids

MetaCyc pathways covered: L-arginine degradation VI (arginase 2 pathway); L-proline biosynthesis I; L-proline biosynthesis III